FAD biosynthesis in Oceanites oceanicus

Class: Cofactor biosynthesis. Proteins placed by automatic annotation (unreviewed entries).

Sub-pathway: FAD from FMN
Step 1 of 1: FAD synthase (EC 2.7.7.2). Genes: Flad1 (OCEOCE_R10088, A0A7K8UQ67)
  FMN + ATP + H(+) = FAD + diphosphate [RHEA:17237]
